A KEGG organism pathway
Organism: Sphingomonas hengshuiensis (Prokaryotes > Bacteria > Alphaproteobacteria > Sphingomonas)
Projected from a reference pathway through KEGG orthologs, so not all of it need apply to this organism.

Reaction sequence 1 (genes listed for only part of it)
1) Geranylgeranyl diphosphate => Prephytoene diphosphate. 2 Geranylgeranyl diphosphate <=> Diphosphate + Prephytoene diphosphate (R02065, EC 2.5.1.32). Catalysed by 15-cis-phytoene synthase: TS85_06540, TS85_20435.
2) Prephytoene diphosphate => 15-cis-Phytoene. Prephytoene diphosphate <=> Diphosphate + 15-cis-Phytoene (R04218, EC 2.5.1.32). Catalysed by 15-cis-phytoene synthase: TS85_06540, TS85_20435.
3) 15-cis-Phytoene => 15,9'-dicis-Phytofluene. Reaction R09653. No gene is listed for this step.
4) 15,9'-dicis-Phytofluene => 9,15,9'-tricis-zeta-Carotene. Reaction R09654. No gene is listed for this step.
5) 9,15,9'-tricis-zeta-Carotene => 9,9'-dicis-zeta-Carotene. Reaction R09655. No gene is listed for this step.
6) 9,9'-dicis-zeta-Carotene => 7,9,9'-tricis-Neurosporene. Reaction R09656. No gene is listed for this step.
7) 7,9,9'-tricis-Neurosporene => 7,9,7',9'-tetracis-Lycopene. Reaction R09658. No gene is listed for this step.
8) 7,9,7',9'-tetracis-Lycopene => Lycopene. Reaction R07512. No gene is listed for this step.
9) From the product of step 2: 15-cis-Phytoene => all-trans-Phytofluene. 15-cis-Phytoene + Acceptor <=> all-trans-Phytofluene + Reduced acceptor (R09692, EC 1.3.99.28, 1.3.99.29, 1.3.99.31). Catalysed by phytoene desaturase: TS85_20445.
10) all-trans-Phytofluene => all-trans-zeta-Carotene. all-trans-Phytofluene + Acceptor <=> all-trans-zeta-Carotene + Reduced acceptor (R04787, EC 1.3.99.28, 1.3.99.29, 1.3.99.31). Catalysed by phytoene desaturase: TS85_20445.
11) all-trans-zeta-Carotene => all-trans-Neurosporene. all-trans-zeta-Carotene + Reduced acceptor + Oxygen <=> all-trans-Neurosporene + 2 H2O + Acceptor (R04798, EC 1.3.99.26, 1.3.99.28, 1.3.99.31). Catalysed by phytoene desaturase: TS85_20445.
12) all-trans-Neurosporene => Lycopene. all-trans-Neurosporene + Reduced acceptor + Oxygen <=> Lycopene + Acceptor + 2 H2O (R04800, EC 1.3.99.26, 1.3.99.31). Catalysed by phytoene desaturase: TS85_20445.

Reaction sequence 2
1) Lycopene => 1-Hydroxy-1,2-dihydrolycopene. Lycopene + H2O <=> 1-Hydroxy-1,2-dihydrolycopene (R07519, EC 4.2.1.131). Catalysed by carotenoid 1,2-hydratase: TS85_22885.
2) 1-Hydroxy-1,2-dihydrolycopene => 3,4-Dehydrorhodopin. 1-Hydroxy-1,2-dihydrolycopene + Acceptor <=> 3,4-Dehydrorhodopin + Reduced acceptor (R07520, EC 1.3.99.27). Catalysed by 1-hydroxycarotenoid 3,4-desaturase: TS85_22890.
3) 3,4-Dehydrorhodopin => Anhydrorhodovibrin. 3,4-Dehydrorhodopin + S-Adenosyl-L-methionine <=> Anhydrorhodovibrin + S-Adenosyl-L-homocysteine (R07521, EC 2.1.1.210). Catalysed by demethylspheroidene O-methyltransferase: TS85_22895.
4) Anhydrorhodovibrin => Rhodovibrin. Anhydrorhodovibrin + H2O <=> Rhodovibrin (R07522, EC 4.2.1.131). Catalysed by carotenoid 1,2-hydratase: TS85_22885.
5) Rhodovibrin <=> Hydroxyspirilloxanthin (R07523, EC 1.3.99.27). Catalysed by 1-hydroxycarotenoid 3,4-desaturase: TS85_22890.
6) Hydroxyspirilloxanthin => Spirilloxanthin. Hydroxyspirilloxanthin + S-Adenosyl-L-methionine <=> Spirilloxanthin + S-Adenosyl-L-homocysteine (R07524, EC 2.1.1.210). Catalysed by demethylspheroidene O-methyltransferase: TS85_22895.

Reaction sequence 3
1) Lycopene <=> gamma-Carotene (R05341, EC 5.5.1.19). Catalysed by lycopene beta-cyclase: TS85_20450.
2) gamma-Carotene <=> beta-Carotene (R03824, EC 5.5.1.19). Catalysed by lycopene beta-cyclase: TS85_20450.
3) beta-Carotene => beta-Cryptoxanthin. beta-Carotene + 2 Reduced ferredoxin + H+ + Oxygen <=> beta-Cryptoxanthin + 2 Oxidized ferredoxin + H2O (R07558, EC 1.14.15.24). Catalysed by beta-carotene 3-hydroxylase: TS85_19965.
4) beta-Cryptoxanthin => Zeaxanthin. beta-Cryptoxanthin + 2 Reduced ferredoxin + H+ + Oxygen <=> Zeaxanthin + 2 Oxidized ferredoxin + H2O (R07559, EC 1.14.15.24). Catalysed by beta-carotene 3-hydroxylase: TS85_19965.

Reaction sequence 4 (genes listed for only part of it)
1) Lycopene => gamma-Carotene. Reaction R05341 (TS85_20450), as in step 1 of reaction sequence 3.
2) gamma-Carotene => 1'-Hydroxy-gamma-carotene. gamma-Carotene + H2O <=> 1'-Hydroxy-gamma-carotene (R07516, EC 4.2.1.131). Catalysed by carotenoid 1,2-hydratase: TS85_22885.
3) 1'-Hydroxy-gamma-carotene => 1'-Hydroxy-1',2'-dihydro-beta,psi-caroten-4'-one. Reaction R12752. No gene is listed for this step.
4) 1'-Hydroxy-1',2'-dihydro-beta,psi-caroten-4'-one => Thiothece-474. 1'-Hydroxy-1',2'-dihydro-beta,psi-caroten-4'-one + S-Adenosyl-L-methionine <=> Thiothece-474 + S-Adenosyl-L-homocysteine (R12753, EC 2.1.1.210). Catalysed by demethylspheroidene O-methyltransferase: TS85_22895.
5) Thiothece-474 => Okenone. Reaction R07849. No gene is listed for this step.

Reaction sequence 5 (genes listed for only part of it)
1) Lycopene => delta-Carotene. Reaction R06963. No gene is listed for this step.
2) delta-Carotene <=> alpha-Carotene (R06962, EC 5.5.1.19). Catalysed by lycopene beta-cyclase: TS85_20450.
3) alpha-Carotene => Zeinoxanthin. alpha-Carotene + 2 Reduced ferredoxin + H+ + Oxygen <=> Zeinoxanthin + 2 Oxidized ferredoxin + H2O (R07530, EC 1.14.15.24). Catalysed by beta-carotene 3-hydroxylase: TS85_19965.
4) Zeinoxanthin => Lutein. Reaction R07531. No gene is listed for this step.

Further reactions
  Canthaxanthin => Phoenicoxanthin. Canthaxanthin + 2 Reduced ferredoxin + H+ + Oxygen <=> Phoenicoxanthin + 2 Oxidized ferredoxin + H2O (R07568, EC 1.14.15.24). Catalysed by beta-carotene 3-hydroxylase: TS85_19965.
  Phoenicoxanthin => Astaxanthin. Phoenicoxanthin + 2 Reduced ferredoxin + H+ + Oxygen <=> Astaxanthin + 2 Oxidized ferredoxin + H2O (R07572, EC 1.14.15.24). Catalysed by beta-carotene 3-hydroxylase: TS85_19965.
  Prephytoene diphosphate => 15-cis-Phytoene. Prephytoene diphosphate <=> all-trans-Phytoene + Diphosphate (R07270, EC 2.5.1.32). Catalysed by 15-cis-phytoene synthase: TS85_06540, TS85_20435.
  all-trans-Neurosporene <=> beta-Zeacarotene (R04801, EC 5.5.1.19). Catalysed by lycopene beta-cyclase: TS85_20450.
  beta-Zeacarotene <=> 7,8-Dihydro-beta-carotene (R07856, EC 5.5.1.19). Catalysed by lycopene beta-cyclase: TS85_20450.
  all-trans-Neurosporene => Chloroxanthin. all-trans-Neurosporene + H2O <=> Chloroxanthin (R07532, EC 4.2.1.131). Catalysed by carotenoid 1,2-hydratase: TS85_22885.
  Chloroxanthin => 3,4-Dihydrospheroidene. Chloroxanthin + S-Adenosyl-L-methionine <=> 3,4-Dihydrospheroidene + S-Adenosyl-L-homocysteine (R07533, EC 2.1.1.210). Catalysed by demethylspheroidene O-methyltransferase: TS85_22895.
  Chloroxanthin <=> Demethylspheroidene (R07534, EC 1.3.99.27). Catalysed by 1-hydroxycarotenoid 3,4-desaturase: TS85_22890.
  Demethylspheroidene => Spheroidene. Demethylspheroidene + S-Adenosyl-L-methionine <=> Spheroidene + S-Adenosyl-L-homocysteine (R07535, EC 2.1.1.210). Catalysed by demethylspheroidene O-methyltransferase: TS85_22895.
  Spheroidene => Hydroxyspheroidene. Spheroidene + H2O <=> Hydroxyspheroidene (R07536, EC 4.2.1.131). Catalysed by carotenoid 1,2-hydratase: TS85_22885.
  Spheroidenone => Hydroxyspheroidenone. Spheroidenone + H2O <=> Hydroxyspheroidenone (R07539, EC 4.2.1.131). Catalysed by carotenoid 1,2-hydratase: TS85_22885.
  1-Hydroxy-1,2-dihydrolycopene => 3,4-Dihydroanhydrorhodovibrin. 1-Hydroxy-1,2-dihydrolycopene + S-Adenosyl-L-methionine <=> 3,4-Dihydroanhydrorhodovibrin + S-Adenosyl-L-homocysteine (R07527, EC 2.1.1.210). Catalysed by demethylspheroidene O-methyltransferase: TS85_22895.
  3,4-Dihydroanhydrorhodovibrin => 3',4'-Dihydrorhodovibrin. 3,4-Dihydroanhydrorhodovibrin + H2O <=> 3',4'-Dihydrorhodovibrin (R07528, EC 4.2.1.131). Catalysed by carotenoid 1,2-hydratase: TS85_22885.
  3',4'-Dihydrorhodovibrin => 3,4,3',4'-Tetrahydrospirilloxanthin. 3',4'-Dihydrorhodovibrin + S-Adenosyl-L-methionine <=> 3,4,3',4'-Tetrahydrospirilloxanthin + S-Adenosyl-L-homocysteine (R07529, EC 2.1.1.210). Catalysed by demethylspheroidene O-methyltransferase: TS85_22895.
  Chlorobactene => Hydroxychlorobactene. Chlorobactene + H2O <=> Hydroxychlorobactene (R07543, EC 4.2.1.131). Catalysed by carotenoid 1,2-hydratase: TS85_22885.
  1'-Hydroxy-gamma-carotene <=> 1'-Hydroxytorulene (R07517, EC 1.14.99.-). Catalysed by 1-hydroxycarotenoid 3,4-desaturase: TS85_22890.
  alpha-Cryptoxanthin => Lutein. alpha-Cryptoxanthin + 2 Reduced ferredoxin + H+ + Oxygen <=> Lutein + 2 Oxidized ferredoxin + H2O (R07851, EC 1.14.15.24). Catalysed by beta-carotene 3-hydroxylase: TS85_19965.
  Echinenone => 3'-Hydroxyechinenone. Echinenone + 2 Reduced ferredoxin + H+ + Oxygen <=> 3'-Hydroxyechinenone + 2 Oxidized ferredoxin + H2O (R07561, EC 1.14.15.24). Catalysed by beta-carotene 3-hydroxylase: TS85_19965.
  3'-Hydroxyechinenone => Adonixanthin. 3'-Hydroxyechinenone + 2 Reduced ferredoxin + H+ + Oxygen <=> Adonixanthin + 2 Oxidized ferredoxin + H2O (R07569, EC 1.14.15.24). Catalysed by beta-carotene 3-hydroxylase: TS85_19965.
  Echinenone => 3-Hydroxyechinenone. Echinenone + 2 Reduced ferredoxin + H+ + Oxygen <=> 3-Hydroxyechinenone + 2 Oxidized ferredoxin + H2O (R07562, EC 1.14.15.24). Catalysed by beta-carotene 3-hydroxylase: TS85_19965.
  3-Hydroxyechinenone => Adonixanthin. 3-Hydroxyechinenone + 2 Reduced ferredoxin + H+ + Oxygen <=> Adonixanthin + 2 Oxidized ferredoxin + H2O (R07570, EC 1.14.15.24). Catalysed by beta-carotene 3-hydroxylase: TS85_19965.

The pathway described above: Carotenoid biosynthesis - Sphingomonas hengshuiensis
KEGG pathway sphi00906
Class: Metabolism > Metabolism of terpenoids and polyketides

Modules complete in this genome
  Lycopene biosynthesis, geranylgeranyl-PP => lycopene (M00097)
  Spirilloxanthin biosynthesis, bacteria, lycopene => spirilloxanthin (M01039)
  Zeaxanthin biosynthesis, lycopene => beta-carotene => zeaxanthin (M01045)
